Organism: Macrococcus bovicus. Proteins placed by automatic annotation (unreviewed entries).

Sub-pathway: L-seryl-tRNA(Sec) from L-serine and tRNA(Sec)
Step 1 of 1: serine--tRNA ligase (EC 6.1.1.11). Genes: serS (ERX55_08325, A0A4R6BZ59)
  tRNA(Sec) + L-serine + ATP = L-seryl-tRNA(Sec) + AMP + diphosphate + H(+) [RHEA:42580]
  tRNA(Ser) + L-serine + ATP = L-seryl-tRNA(Ser) + AMP + diphosphate + H(+) [RHEA:12292]

Pathway: selenocysteinyl-tRNA(Sec) biosynthesis (aminoacyl-trna biosynthesis) in Macrococcus bovicus.
